Pathway: Integrated stress response (ISR) signaling pathway - Geodermatophilus obscurus
KEGG pathway gob04156
Organism: Geodermatophilus obscurus (Prokaryotes > Bacteria > Actinomycetota > Geodermatophilus)
Genes are placed on KEGG's reference pathway by orthology. The organism may not use every step.
Class: Cellular Processes > Cell growth and death

Genes
Gobs_R0041: tRNA-Met [K14230]
Gobs_R0049: tRNA-Met [K14230]
Gobs_R0050: tRNA-Met [K14230]
Gobs_R0052: tRNA-Met [K14230]
Gobs_4807: chaperone protein DnaK [K04043]
Gobs_0784: chaperonin GroEL [K04077; EC 5.6.1.7]
Gobs_4452: chaperonin GroEL [K04077; EC 5.6.1.7]
